# Tyrosine metabolism - Oceaniradius stylonematis
KEGG pathway ost00350
Organism: Oceaniradius stylonematis (Prokaryotes > Bacteria > Alphaproteobacteria > Oceaniradius)
Projected from a reference pathway through KEGG orthologs, so not all of it need apply to this organism.
Class: Metabolism > Amino acid metabolism

Tyrosine degradation, tyrosine => homogentisate (module M00044, partly present):
1) L-Tyrosine <=> 3-(4-Hydroxyphenyl)pyruvate. L-Tyrosine + 2-Oxoglutarate <=> 3-(4-Hydroxyphenyl)pyruvate + L-Glutamate (R00734, EC 2.6.1.1, 2.6.1.9). Catalysed by aspartate aminotransferase: ABWH87_12425; histidinol-phosphate aminotransferase: ABWH87_04610, hisC (ABWH87_17255).
2) 3-(4-Hydroxyphenyl)pyruvate => Homogentisate. 3-(4-Hydroxyphenyl)pyruvate + Oxygen <=> Homogentisate + CO2 (R02521, EC 1.13.11.27). Catalysed by 4-hydroxyphenylpyruvate dioxygenase: hppD (ABWH87_06335).
3) Homogentisate => 4-Maleylacetoacetate. Homogentisate + Oxygen <=> 4-Maleylacetoacetate (R02519, EC 1.13.11.5). Catalysed by homogentisate 1,2-dioxygenase: hmgA (ABWH87_06855).
4) 4-Maleylacetoacetate <=> 4-Fumarylacetoacetate (R03181, EC 5.2.1.2). Catalysed by maleylacetoacetate isomerase: maiA (ABWH87_14655).
5) 4-Fumarylacetoacetate => Acetoacetate + Fumarate. Acetoacetate + Fumarate <=> 4-Fumarylacetoacetate + H2O (R01364, EC 3.7.1.2). Catalysed by fumarylacetoacetate (FAA) hydrolase: ABWH87_06865.

Further reactions:
- 3-Fumarylpyruvate => Pyruvate + Fumarate. 3-Fumarylpyruvate + H2O <=> Fumarate + Pyruvate (R01085, EC 3.7.1.20). Catalysed by fumarylpyruvate hydrolase: ABWH87_14660.
- 2,4-Dihydroxyhept-2-enedioate => Succinate semialdehyde. Succinate semialdehyde + Pyruvate <=> 2,4-Dihydroxyhept-2-enedioate (R01647, EC 4.1.2.52). Catalysed by 4-hydroxy-2-oxoheptanedioate aldolase: ABWH87_07465.
- Succinate semialdehyde => Succinate. Succinate semialdehyde + NAD+ + H2O <=> Succinate + NADH + H+ (R00713, EC 1.2.1.16). Catalysed by succinate-semialdehyde dehydrogenase / glutarate-semialdehyde dehydrogenase: ABWH87_09805, ABWH87_10375.
- Succinate semialdehyde => Succinate. Succinate semialdehyde + NADP+ + H2O <=> Succinate + NADPH + H+ (R00714, EC 1.2.1.16, 1.2.1.79). Catalysed by succinate-semialdehyde dehydrogenase / glutarate-semialdehyde dehydrogenase: ABWH87_09805, ABWH87_10375.
- 3,4-Dihydroxyphenylethyleneglycol <=> 3,4-Dihydroxymandelaldehyde. 3,4-Dihydroxyphenylethyleneglycol + NAD+ <=> 3,4-Dihydroxymandelaldehyde + NADH + H+ (R04880, EC 1.1.1.1). Catalysed by S-(hydroxymethyl)glutathione dehydrogenase / alcohol dehydrogenase: ABWH87_04535.
